EMBL GEMs Pseudonocardia spinosispora DSM 44797: Transport, Outer Membrane
Organism: Pseudonocardia spinosispora DSM 44797
15 reactions and 1 gene.
The model file names no subsystems; reactions are grouped by the subsystem or pathway that their identifiers have in BiGG, VMH, KEGG or MetaCyc, so a group may be only a fragment of its pathway.

1. 1,3-propanediol transporter via diffusion (extracellular to periplasm)
   1,3-Propanediol [extracellular space] <-> 1,3-Propanediol [periplasm]

2. Ketogluconate transport via diffusion  extracellular to periplasm
   2-Dehydro-D-gluconate [extracellular space] <-> 2-Dehydro-D-gluconate [periplasm]

3. 3,4DHBZt2
   3,4-Dihydroxybenzoate [extracellular space] <-> 3,4-Dihydroxybenzoate [periplasm]

4. 4-hydroxybenzaldehyde transport via diffusion (extracellular to periplasm)
   4-Hydroxybenzaldehyde [extracellular space] <-> 4-Hydroxybenzaldehyde [periplasm]

5. 4-Hydroxybenzoate transport (extracellular)
   4-Hydroxybenzoate [extracellular space] <-> 4-Hydroxybenzoate [periplasm]

6. N-acetylneuraminate transport via diffusion (extracellular to periplasm)
   N-Acetylneuraminate [extracellular space] <-> N-Acetylneuraminate [periplasm]

7. Aerobactin secretion (to extracellular)
   Aerobactin minus Fe3 [periplasm] + H+ [periplasm] -> H+ [cytosol] + Aerobactin minus Fe3 [extracellular space]

8. Aerobactin transport via ton system (extracellular)
   Aerobactin [extracellular space] + H+ [periplasm] -> H+ [cytosol] + Aerobactin [periplasm]

9. Arsenate transporter (extracellular to periplasm)
   Arsenate [extracellular space] <-> Arsenate [periplasm]

10. Benzoate transport via diffusion (extracellular to periplasm)
   Benzoate [extracellular space] <-> Benzoate [periplasm]

11. Fe-enterobactin transport via ton system (extracellular)
   Fe-enterobactin [extracellular space] + H+ [periplasm] -> H+ [cytosol] + Fe-enterobactin [periplasm]

12. 4-hydroxyphenylacetate transport via diffusion (extracellular to periplasm)
   4-Hydroxyphenylacetate [extracellular space] <-> 4-Hydroxyphenylacetate [periplasm]
   Genes: WP_028938175.1

13. Protoheme transport irreversible out via diffusion (periplasm to extracellular)
   Protoheme [periplasm] -> Protoheme [extracellular space]

14. P Xylt1
   P-methyltoluene [extracellular space] <-> P-methyltoluene [periplasm]

15. Vanillin transport via diffusion  extracellular to periplasm
   Vanillin [extracellular space] <-> Vanillin [periplasm]